# Rhodopseudomonas palustris CGA0092

Carbohydrate-active enzymes of this genome, by CAZy family (locus or protein name [GenBank protein]).
Taxonomy ID: 1076
Lineage: cellular organisms; Bacteria; Pseudomonadati; Pseudomonadota; Alphaproteobacteria; Hyphomicrobiales; Nitrobacteraceae; Rhodopseudomonas
Glycoside Hydrolases (GH) in 31 proteins; GlycosylTransferases (GT) in 40 proteins; Carbohydrate Esterases (CE) in 5 proteins; Carbohydrate-Binding Modules (CBM) in 5 proteins

GH1
  OR798_08935 [WAB79402.1]
GH3
  OR798_14775 (NagZ) [WAB75770.1]
GH4
  OR798_01965 [WAB78090.1]
GH5
  OR798_23815 [WAB77477.1]
GH13
  OR798_18905 (TreY) [WAB76545.1]
  OR798_18885 (TreS) [WAB76541.1]
  OR798_24735 [WAB77650.1]
  OR798_18880 [WAB80179.1]
GH15
  OR798_18870 [WAB76539.1]
GH17
  OR798_13770 [WAB75574.1]
GH17+GT2
  OR798_13760 [WAB75573.1]
GH19
  OR798_09865 [WAB79578.1]
GH23
  OR798_17525 [WAB76290.1]
  OR798_11550 [WAB79891.1]
  OR798_12520 [WAB75338.1]
  OR798_16265 [WAB80157.1]
  OR798_05595 [WAB78763.1]
GH39
  OR798_17280 [WAB76244.1]
GH50
  OR798_12545 [WAB75343.1]
GH77
  OR798_18875 (MalQ) [WAB76540.1]
GH102
  OR798_01580 [WAB78018.1]
GH103
  OR798_18680 [WAB76502.1]
  OR798_12980 [WAB80142.1]
  OR798_22795 [WAB80203.1]
  OR798_04635 [WAB78587.1]
  OR798_06690 [WAB78976.1]
GH186
  OR798_14910 [WAB75796.1]
GT2
  OR798_05900 [WAB78821.1]
  OR798_21030 [WAB76951.1]
  OR798_19595 [WAB80184.1]
  OR798_21045 [WAB76954.1]
  OR798_13230 [WAB75473.1]
  OR798_20470 [WAB76843.1]
  OR798_21025 [WAB76950.1]
  OR798_14915 (MdoH) [WAB75797.1]
  OR798_24365 [WAB77579.1]
GT4
  OR798_14260 [WAB75669.1]
  OR798_23825 [WAB80210.1]
  OR798_20560 [WAB76860.1]
  OR798_13100 [WAB75448.1]
  OR798_17300 [WAB76248.1]
  OR798_17285 [WAB76245.1]
  OR798_20465 [WAB76842.1]
  OR798_17330 [WAB76254.1]
  OR798_22955 (fragment) [WAB77318.1]
GT5
  OR798_01985 (GlgA) [WAB78094.1]
GT9
  OR798_20675 (WaaC) [WAB76882.1]
  OR798_20660 (WaaF) [WAB76879.1]
GT19
  OR798_15080 (LpxB) [WAB75829.1]
GT20
  OR798_24230 (OtsA) [WAB77552.1]
GT25
  OR798_17325 [WAB76253.1]
GT26
  OR798_23810 [WAB77476.1]
GT28
  OR798_18300 (MurG) [WAB76433.1]
GT30
  OR798_05950 [WAB78831.1]
GT35
  OR798_24570 [WAB77618.1]
GT41
  OR798_20305 [WAB76813.1]
GT51
  OR798_02990 [WAB78279.1]
  OR798_02720 (MtgA) [WAB78230.1]
  OR798_12685 [WAB75370.1]
  OR798_13215 (PbpC) [WAB75470.1]
  OR798_09610 [WAB79529.1]
GT119
  OR798_18305 (FtsW) [WAB76434.1]
GT121
  OR798_20460 [WAB80190.1]
GTnc
  OR798_17775 [WAB76335.1]
  OR798_17305 [WAB76249.1]
  OR798_05310 [WAB78713.1]
CE1
  OR798_02930 [WAB80064.1]
CE4
  OR798_15730 [WAB75951.1]
  OR798_09580 [WAB79523.1]
  OR798_16370 [WAB76072.1]
CE11
  OR798_18255 (LpxC) [WAB76424.1]
CBM48+GH13
  OR798_18895 (GlgX) [WAB76543.1]
  OR798_18890 (GlgB) [WAB76542.1]
  OR798_17125 (GlgX) [WAB76213.1]
  OR798_18900 (TreZ) [WAB76544.1]
CBM50+CBM50
  OR798_14695 [WAB75755.1]